A KEGG organism pathway
Organism: Cannabis sativa (hemp) (Eukaryotes > Plants > Eudicots > Hemp family)
Derived from the reference map by orthology, which does not show that the pathway is active here.

Reaction sequence 1:
(1) Pyruvate => (S)-2-Acetolactate. (S)-2-Acetolactate + CO2 <=> 2 Pyruvate (R00226, EC 2.2.1.6). Catalysed by acetolactate synthase I/II/III large subunit: 115708664; acetolactate synthase I/III small subunit: 115698941, 115718543.
(2) (S)-2-Acetolactate <=> 3-Hydroxy-3-methyl-2-oxobutanoic acid (R05071, EC 1.1.1.86). Catalysed by ketol-acid reductoisomerase: 115701054.
(3) 3-Hydroxy-3-methyl-2-oxobutanoic acid <=> (R)-2,3-Dihydroxy-3-methylbutanoate. (R)-2,3-Dihydroxy-3-methylbutanoate + NADP+ <=> 3-Hydroxy-3-methyl-2-oxobutanoic acid + NADPH + H+ (R04440, EC 1.1.1.86). Catalysed by ketol-acid reductoisomerase: 115701054.
  Alternative to steps 2-3: (S)-2-Acetolactate => (R)-2,3-Dihydroxy-3-methylbutanoate. (R)-2,3-Dihydroxy-3-methylbutanoate + NADP+ <=> (S)-2-Acetolactate + NADPH + H+ (R04439, EC 1.1.1.86). Catalysed by ketol-acid reductoisomerase: 115701054.
(4) (R)-2,3-Dihydroxy-3-methylbutanoate => 3-Methyl-2-oxobutanoic acid. (R)-2,3-Dihydroxy-3-methylbutanoate <=> 3-Methyl-2-oxobutanoic acid + H2O (R04441, EC 4.2.1.9). Catalysed by dihydroxy-acid dehydratase: 115722705.
(5) 3-Methyl-2-oxobutanoic acid => L-Valine. L-Valine + 2-Oxoglutarate <=> 3-Methyl-2-oxobutanoic acid + L-Glutamate (R01214, EC 2.6.1.42). Catalysed by branched-chain amino acid aminotransferase: 115712225, 115712735, 115716705, 115716886, 115717084.
(6) New starting compound: 2-Oxobutanoate => (S)-2-Aceto-2-hydroxybutanoate. Pyruvate + 2-Oxobutanoate <=> (S)-2-Aceto-2-hydroxybutanoate + CO2 (R08648, EC 2.2.1.6). Catalysed by acetolactate synthase I/II/III large subunit: 115708664; acetolactate synthase I/III small subunit: 115698941, 115718543.
(7) (S)-2-Aceto-2-hydroxybutanoate <=> (R)-3-Hydroxy-3-methyl-2-oxopentanoate (R05069, EC 1.1.1.86). Catalysed by ketol-acid reductoisomerase: 115701054.
(8) (R)-3-Hydroxy-3-methyl-2-oxopentanoate <=> (R)-2,3-Dihydroxy-3-methylpentanoate. (R)-2,3-Dihydroxy-3-methylpentanoate + NADP+ <=> (R)-3-Hydroxy-3-methyl-2-oxopentanoate + NADPH + H+ (R05068, EC 1.1.1.86). Catalysed by ketol-acid reductoisomerase: 115701054.
(9) (R)-2,3-Dihydroxy-3-methylpentanoate => (S)-3-Methyl-2-oxopentanoic acid. (R)-2,3-Dihydroxy-3-methylpentanoate <=> (S)-3-Methyl-2-oxopentanoic acid + H2O (R05070, EC 4.2.1.9). Catalysed by dihydroxy-acid dehydratase: 115722705.
(10) (S)-3-Methyl-2-oxopentanoic acid => L-Isoleucine. L-Isoleucine + 2-Oxoglutarate <=> (S)-3-Methyl-2-oxopentanoic acid + L-Glutamate (R02199, EC 2.6.1.42). Catalysed by branched-chain amino acid aminotransferase: 115712225, 115712735, 115716705, 115716886, 115717084.

Reaction sequence 2:
(1) 3-Methyl-2-oxobutanoic acid + Acetyl-CoA => alpha-Isopropylmalate. alpha-Isopropylmalate + CoA <=> Acetyl-CoA + 3-Methyl-2-oxobutanoic acid + H2O (R01213, EC 2.3.3.13). Catalysed by 2-isopropylmalate synthase: 115722271.
(2) alpha-Isopropylmalate <=> (2R,3S)-3-Isopropylmalate. alpha-Isopropylmalate <=> 2-Isopropylmaleate + H2O (R03968, EC 4.2.1.33). Catalysed by 3-isopropylmalate/(R)-2-methylmalate dehydratase large subunit: 115722539; 3-isopropylmalate/(R)-2-methylmalate dehydratase small subunit: 115716722. Then: (2R,3S)-3-Isopropylmalate <=> 2-Isopropylmaleate + H2O (R04001, EC 4.2.1.33). Catalysed by 3-isopropylmalate/(R)-2-methylmalate dehydratase large subunit: 115722539; 3-isopropylmalate/(R)-2-methylmalate dehydratase small subunit: 115716722.
(3) (2R,3S)-3-Isopropylmalate => 4-Methyl-2-oxopentanoate. (2R,3S)-3-Isopropylmalate + NAD+ <=> (2S)-2-Isopropyl-3-oxosuccinate + NADH + H+ (R04426, EC 1.1.1.85). Catalysed by 3-isopropylmalate dehydrogenase: 115722254. Then: 4-Methyl-2-oxopentanoate + CO2 <=> (2S)-2-Isopropyl-3-oxosuccinate (R01652). Non-enzymatic.

Reaction sequence 3 (genes listed for only part of it):
(1) Pyruvate => (R)-2-Methylmalate. Reaction R07399. No gene is listed for this step.
(2) (R)-2-Methylmalate => 2-Methylmaleate. (R)-2-Methylmalate <=> 2-Methylmaleate + H2O (R03896, EC 4.2.1.35). Catalysed by 3-isopropylmalate/(R)-2-methylmalate dehydratase large subunit: 115722539; 3-isopropylmalate/(R)-2-methylmalate dehydratase small subunit: 115716722.
(3) 2-Methylmaleate => D-erythro-3-Methylmalate. 2-Methylmaleate + H2O <=> D-erythro-3-Methylmalate (R03898, EC 4.2.1.35). Catalysed by 3-isopropylmalate/(R)-2-methylmalate dehydratase large subunit: 115722539; 3-isopropylmalate/(R)-2-methylmalate dehydratase small subunit: 115716722.
(4) D-erythro-3-Methylmalate => 2-Oxobutanoate. 2-Oxobutanoate + CO2 + NADH + H+ <=> D-erythro-3-Methylmalate + NAD+ (R00994, EC 1.1.1.85). Catalysed by 3-isopropylmalate dehydrogenase: 115722254.

Further reactions:
  L-Threonine => 2-Oxobutanoate. L-Threonine <=> 2-Oxobutanoate + Ammonia (R00996, EC 4.3.1.19). Catalysed by threonine dehydratase: 115709114.
  L-Leucine <=> 4-Methyl-2-oxopentanoate. L-Leucine + 2-Oxoglutarate <=> 4-Methyl-2-oxopentanoate + L-Glutamate (R01090, EC 2.6.1.42). Catalysed by branched-chain amino acid aminotransferase: 115712225, 115712735, 115716705, 115716886, 115717084.

This pathway is Valine, leucine and isoleucine biosynthesis - Cannabis sativa (hemp).
KEGG pathway csav00290
Class: Metabolism > Amino acid metabolism

Modules complete in this genome:
  Valine/isoleucine biosynthesis, pyruvate => valine / 2-oxobutanoate => isoleucine (M00019)
  Isoleucine biosynthesis, threonine => 2-oxobutanoate => isoleucine (M00570)
  Leucine biosynthesis, 2-oxoisovalerate => 2-oxoisocaproate (M00432)
